MapMan bin: Protein homeostasis > ubiquitin-proteasome system > membrane-associated protein degradation > ER-associated protein degradation (ERAD) > delivery to proteasome > ubiquitin shuttling factor (RAD23)
Species: Lonicera japonica
Database: MapMan bin assignment (PLAZA 5.0)
Identifier: 19.2.4.2.4.1
Parent bin: Protein homeostasis > ubiquitin-proteasome system > membrane-associated protein degradation > ER-associated protein degradation (ERAD) > delivery to proteasome

Genes assigned to this bin (4):
Lj6A760T49 Lj2C443G8 Lj5C82T13 Lj3A1017G47
